Organism: Actinomadura soli. Proteins placed by automatic annotation (unreviewed entries).

Other members. Genes: ETD83_32560 (A0A5C4J3M6)

Pathway: protein glycosylation (protein modification) in Actinomadura soli.
